Urea cycle in Spirochaeta lutea

Class: Nitrogen metabolism. Proteins placed by automatic annotation (unreviewed entries).

Sub-pathway: L-ornithine and urea from L-arginine
Step 1 of 1: arginase (EC 3.5.3.1). Genes: DC28_06645 (A0A098R1X2)
  L-arginine + H2O = urea + L-ornithine [RHEA:20569]
